Chorismate biosynthesis in Algibacter marinivivus

Class: Metabolic intermediate biosynthesis. Proteins placed by automatic annotation (unreviewed entries).

Sub-pathway: chorismate from D-erythrose 4-phosphate and phosphoenolpyruvate
Step 3 of 7: 3-dehydroquinate dehydratase (EC 4.2.1.10). Genes: aroQ (DIS18_10385, A0A2U2X4D1)
  3-dehydroquinate = 3-dehydroshikimate + H2O [RHEA:21096]
Step 5 of 7: shikimate kinase (EC 2.7.1.71). Genes: aroK (DIS18_00090, A0A2U2X5C3)
  shikimate + ATP = 3-phosphoshikimate + ADP + H(+) [RHEA:13121]
Step 6 of 7: 3-phosphoshikimate 1-carboxyvinyltransferase (EC 2.5.1.19). Genes: aroA (DIS18_07405, A0A2U2X9E1)
  3-phosphoshikimate + phosphoenolpyruvate = 5-O-(1-carboxyvinyl)-3-phosphoshikimate + phosphate [RHEA:21256]
Step 7 of 7: chorismate synthase (EC 4.2.3.5). Genes: aroC (DIS18_11730, A0A2U2X2C4)
  5-O-(1-carboxyvinyl)-3-phosphoshikimate = chorismate + phosphate [RHEA:21020]
